Purine biosynthesis in Aerosticca soli Dysh456

Genome GCF_003967035.1 (Gammaproteobacteria); 16 of 20 orthologous groups present.

- PurF, Glutamine phosphoribosylpyrophosphate amidotransferase (COG0034; EC 2.4.2.14): ALSL_RS07715 (WP_126537984.1, 502 aa)
- PurD, Phosphoribosylamine-glycine ligase (COG0151; EC 6.3.4.13): ALSL_RS00855 (WP_126535763.1, 427 aa)
- PurN, Folate-dependent phosphoribosylglycinamide formyltransferase (COG0299; EC 2.1.2.2): ALSL_RS04135 (WP_126536709.1, 224 aa)
- PurT, Formate-dependent phosphoribosylglycinamide formyltransferase (COG0027; EC 2.1.2.-): ALSL_RS05050 (WP_126537043.1, 393 aa)
- PurL1, Phosphoribosylformylglycinamidine (FGAM) synthase, synthetase domain (COG0046; EC 6.3.5.3): ALSL_RS08630 (WP_126538324.1, 1286 aa)
- PurL2, Phosphoribosylformylglycinamidine (FGAM) synthase, glutamine amidotransferase domain (COG0047; EC 6.3.5.3): ALSL_RS08630 (WP_126538324.1, 1286 aa)
- PurM, Phosphoribosylaminoimidazole (AIR) synthetase (COG0150; EC 6.3.3.1): ALSL_RS04140 (WP_126536711.1, 342 aa)
- PurK, Phosphoribosylaminoimidazole carboxylase (NCAIR synthetase) (COG0026; EC 6.3.4.18): ALSL_RS07040 (WP_126537767.1, 386 aa)
- PurE, Phosphoribosylcarboxyaminoimidazole (NCAIR) mutase (COG0041; EC 5.4.99.18): ALSL_RS07045 (WP_126537769.1, 166 aa)
- PurC, Phosphoribosylaminoimidazole-succinocarboxamide (SAICAR) synthase (COG0152; EC 6.3.2.6): ALSL_RS10985 (WP_174928863.1, 304 aa)
- PurB, Adenylosuccinate lyase (COG0015; EC 4.3.2.2): ALSL_RS03165 (WP_126536350.1, 454 aa)
- PurH, Phosphoribosylaminoimidazolecarboxamide formyltransferase (AICAR transformylase) (COG0138; EC 2.1.2.3): ALSL_RS00650 (WP_126535697.1, 534 aa)
- PurA, Adenylosuccinate synthase (COG0104; EC 6.3.4.4): ALSL_RS09935 (WP_126538753.1, 430 aa)
- GuaB, IMP dehydrogenase/GMP reductase (COG0516; EC 1.1.1.205): ALSL_RS07555 (WP_126537929.1, 485 aa)
- GuaA1, GMP synthase, glutamine amidotransferase domain (COG0518; EC 6.3.5.2): ALSL_RS00430 (WP_126535608.1, 244 aa), ALSL_RS07550 (WP_126537927.1, 526 aa)
- GuaA2, GMP synthase, PP-ATPase domain/subunit (COG0519; EC 6.3.5.2): ALSL_RS07550 (WP_126537927.1, 526 aa)
Not found in this genome: PurU (COG0788), PurS (COG1828), PurP (COG1759), PurO (COG3363)
